EMBL GEMs Micromonospora echinospora DSM 43816: Exchange and demand reactions
Organism: Micromonospora echinospora DSM 43816
165 reactions.

Boundary reactions, extracellular space, both ways: D-Glucose; H2O; 2-Dehydro-D-gluconate; H+; 2-Phosphoglycolate; 3,4-Dihydroxybenzoate; L-Leucine; 4-Hydroxybenzaldehyde; L-Alanine; Chloride; 5-Methylthio-D-ribose; Dextrin; Starch; L-Arabinose; L Arabinitol; Acetoacetate; Acetaldehyde; Choline; Phosphate; Acetyl-cystine-bimane; Ammonium; Acetamide; D-Alanyl-D-alanine; D-Alanine; L-Glutamine; L-Threonine; L-Arginine; AMP; Cys-Gly; Maltose; Maltotriose; Amylose (n=300 repeat units, alpha-1,4-glc); N-Acetyl-D-glucosamine(anhydrous)N-Acetylmuramic acid; D Arabinose; Fe3+; L-Lysine; Ornithine; L-Aspartate; Arsenite; Arsenate; Potassium; L-Proline; Bimane; Butanesulfonate; Butanesulfonate; Butyrate (n-C4:0); Benzoate; Calcium; Cellulose (n=6 repeating units); Cellulose (n=4 repeating units); Choline sulfate; Citrate; Magnesium; Mn2+; Co2+; Zinc; CMP; CO2; Cu2+; Cu+; O2; L-Glutamate; Diacetyl; DAMP; Decanoate (n-C10:0); DCMP; Deoxycytidine; DGMP; D-Lactate; Deoxyribose; Celluose (n=500 repeating units, beta-1,4 glc); Ethanolamine; Ethanesulfonate; Ethanesulfonate; Fe2+; Enterochelin; D-Galactose; D-Galactonate; Galactitol; Reduced glutathione; Beta-1,3/1,4-glucan (Barley, n=1500, Glc beta1->3,4 Glc); Beta-1,3/1,4-glucan (Barley, n=6, Glc beta1->3,4 Glc); Beta-1,3/1,4-glucan (Barley, n=4, Glc beta1->3,4 Glc); Glycerol 3-phosphate; Glycine betaine; Glycogen (n=1500 repeat units) (glc alpha 1,4/6 glc); Glycerol; GMP; Guanine; Hydrogen sulfide; 3-hydroxycinnamic acid; Protoheme; Hexanesulfonate; L-Histidine; 4-Hydroxyphenylacetate; Hypoxanthine; Taurine; L-Isoleucine; IMP; Myo-Inositol; Isethionic acid; Isethionate; Alpha L Arabinan; Lactose; L-Lactate; Laminaribiose; Laminarin (n=30 repeat units, beta -1,3 glc); Maltoheptaose; Maltotetraose; Mannotetraose; Two linked disacharide pentapeptide murein units (uncrosslinked, middle of chain); Two disacharide linked murein units, pentapeptide crosslinked tetrapeptide (A2pm->D-ala) (middle of chain); Two disacharide linked murein units, pentapeptide corsslinked tripeptide (A2pm->A2pm) (middle of chain); Three linked disacharide pentapeptide murein units (uncrosslinked, middle of chain); Three disacharide linked murein units (pentapeptide crosslinked tetrapeptide (A2pm->D-ala) tetrapeptide corsslinked tetrapeptide (A2pm->D-ala)) (middle of chain); Melibiose; L-Methionine; Undecaprenyl-diphospho-N-acetylmuramoyl-(N-acetylglucosamine)-L-ala-D-glu-meso-2,6-diaminopimeloyl-D-ala-D-ala; Undecaprenyl diphosphate; Methanesulfonate; NMN; Nitrite; UMP; N Ribosylnicotinamide C11H15N2O5; Nitric oxide; Undecaprenyl diphosphate galactose-rhamnose-mannose-abequose-acetyl; Octanoate (n-C8:0); Phenylacetic acid; Phthiocerol dimycocerosate A (Mtb); (R)-Pantothenate; Propionate (n-C3:0); Phenol phthiocerol dimycocerosate (Mtb); L-Prolinylglycine; Putrescine; Sulfate; L-Valine; Raffinose; Ribitol; Spermidine; D-Ribose; L-Rhamnose; Salmochelin-S4; D-Sorbitol; Sulfur; Sulfoacetate; Sulfoacetate; D-tartrate; Trimethylamine; Trimethylamine N-oxide; Trehalose.

Boundary reactions, extracellular space, both ways: Uracil; Vanillin; Xanthine; Xanthosine 5'-phosphate; Xanthosine; Xylan (12 backbone units, 3 glcur side chain); Xylan (4 backbone units, 1 glcur side chain); Xylan (8 backbone units, 2 glcur side chain); Xylotriose; D-Xylose; Xylobiose.

Boundary reactions, cytosol, leaves the system: 4-Hydroxy-benzyl alcohol; 5'-deoxyribose; Lipoate (protein bound); Siroheme.